A KEGG organism pathway
Organism: Streptomyces rectiverticillatus (Prokaryotes > Bacteria > Actinomycetota > Streptomyces)
Genes are placed on KEGG's reference pathway by orthology. The organism may not use every step.

[Reactions]
  Chorismate => 2-Amino-2-deoxyisochorismate. 2-Amino-2-deoxyisochorismate + L-Glutamate <=> Chorismate + L-Glutamine (R08956, EC 2.6.1.86). Catalysed by 2-amino-4-deoxychorismate synthase: FGW37_08910, FGW37_24785.
  2-Amino-2-deoxyisochorismate => (5S,6S)-6-Amino-5-hydroxycyclohexa-1,3-diene-1-carboxylate. 2-Amino-2-deoxyisochorismate + H2O <=> (5S,6S)-6-Amino-5-hydroxycyclohexa-1,3-diene-1-carboxylate + Pyruvate (R11463, EC 3.3.2.15). Catalysed by trans-2,3-dihydro-3-hydroxyanthranilic acid synthase: FGW37_24780.
  Chorismate => Anthranilate. Chorismate + L-Glutamine <=> Anthranilate + Pyruvate + L-Glutamate (R00986, EC 4.1.3.27). Catalysed by anthranilate synthase component I: FGW37_08535.

This pathway is Phenazine biosynthesis - Streptomyces rectiverticillatus.
KEGG pathway srk00405
Class: Metabolism > Biosynthesis of other secondary metabolites
